Organism: Mycoplana dimorpha. Proteins placed by automatic annotation (unreviewed entries).

Sub-pathway: L-kynurenine from L-tryptophan
Step 1 of 2: tryptophan 2,3-dioxygenase (EC 1.13.11.11). Genes: kynA (C7449_101207, A0A2T5BI34)
  L-tryptophan + O2 = N-formyl-L-kynurenine [RHEA:24536]

Pathway: L-tryptophan degradation via kynurenine pathway (amino-acid degradation) in Mycoplana dimorpha.
